Phospholipid metabolism in Ceratitis capitata

Class: Lipid metabolism. Proteins placed by automatic annotation (unreviewed entries).

Other members. Genes: PPC1A (W8BTM6), PCAT1 (W8C9M2), CCAP1982_LOCUS652 (A0A811TZQ5)
